GDP-L-fucose biosynthesis via de novo pathway in Hymenobacter sedentarius

Class: Nucleotide-sugar biosynthesis. Proteins placed by automatic annotation (unreviewed entries).

Sub-pathway: GDP-L-fucose from GDP-alpha-D-mannose
Step 2 of 2: GDP-L-fucose synthase (EC 1.1.1.271). Genes: fcl (AUC43_19805, A0A0U3T2G0)
  GDP-beta-L-fucose + NADP(+) = GDP-4-dehydro-alpha-D-rhamnose + NADPH + H(+) [RHEA:18885]
